GDP-L-fucose biosynthesis via de novo pathway in Candidatus Afipia apatlaquensis

Class: Nucleotide-sugar biosynthesis. Proteins placed by automatic annotation (unreviewed entries).

Sub-pathway: GDP-L-fucose from GDP-alpha-D-mannose
Step 2 of 2: GDP-L-fucose synthase (EC 1.1.1.271). Genes: fcl (G4V63_32470, A0A7C9VM92)
  GDP-beta-L-fucose + NADP(+) = GDP-4-dehydro-alpha-D-rhamnose + NADPH + H(+) [RHEA:18885]
